One subsystem of EMBL GEMs Herbidospora sakaeratensis NBRC 102641, a genome-scale metabolic model of Herbidospora sakaeratensis NBRC 102641: 6 reactions and 4 genes.
The model file names no subsystems; reactions are grouped by the subsystem or pathway that their identifiers have in BiGG, VMH, KEGG or MetaCyc, so a group may be only a fragment of its pathway.

reaction | equation | compartment | EC | gene rule | PMID
Alpha-glucuronidase, de-branching xylan | H2O + Xylan (4 backbone units, 1 glcur side chain) <=> D-Glucuronate + Xylotetraose | cytosol | - | - | -
Exo-xylosidase | 3 H2O + Xylotetraose <=> 4 D-Xylose | cytosol | - | WP_062332556.1 or WP_083976300.1 | -
Exo-xylosidase | 2 H2O + Xylotriose <=> 3 D-Xylose | cytosol | - | WP_062332556.1 or WP_083976300.1 | -
Exo-xylosidase | H2O + Xylobiose <=> 2 D-Xylose | cytosol | - | WP_062332556.1 or WP_083976300.1 | -
Xylanase (endo-acting) (extracellular) | H2O + Xylan (12 backbone units, 3 glcur side chain) => Xylan (4 backbone units, 1 glcur side chain) + Xylan (8 backbone units, 2 glcur side chain) | extracellular space | - | WP_062336830.1 or WP_083976295.1 | -
Xylanase (endo-acting) (extracellular) | H2O + Xylan (8 backbone units, 2 glcur side chain) => 2 Xylan (4 backbone units, 1 glcur side chain) | extracellular space | - | WP_062336830.1 or WP_083976295.1 | -

Genes: WP_062336830.1, WP_083976295.1, WP_062332556.1, WP_083976300.1

Subsystem: Xylan Metabolism